One subsystem of AGORA2 Parabacteroides sp D13, a genome-scale metabolic model of Parabacteroides sp D13, version 2.01: 13 reactions and 13 genes.
Reactions are grouped by the subsystem they have in other AGORA2 strains.

1. Erythrose 4-phosphate dehydrogenase, EC 1.2.1.72
   D-Erythrose 4-phosphate + H2O + NAD+ <-> 4-Phospho-D-erythronate + 2 H+ + NADH  (cytoplasm)
   Genes: 563193.3.3843.peg

2. Erythronate 4-phosphate (4per) dehydrogenase, EC 1.1.1.290
   4-Phospho-D-erythronate + NAD+ <-> H+ + NADH + 2-Oxo-3-hydroxy-4-phosphobutanoate  (cytoplasm)
   Genes: 563193.3.1153_4.peg or 563193.3.2606_4.peg or 563193.3.4217_3.peg

3. O-Phospho-4-hydroxy-L-threonine:2-oxoglutarate aminotransferase, EC 2.6.1.52
   L-glutamate + 2-Oxo-3-hydroxy-4-phosphobutanoate <-> 2-Oxoglutarate + O-Phospho-4-hydroxy-L-threonine  (cytoplasm)
   Genes: 563193.3.2605.peg

4. 4-Hydroxy-L-threonine synthase, EC 4.2.3.1
   H2O + O-Phospho-4-hydroxy-L-threonine -> 4-Hydroxy-L-threonine + phosphate  (cytoplasm)
   Genes: 563193.3.peg.3872

5. Pyridoxine 5-phosphate synthase, EC 2.6.99.2
   1-deoxy-D-xylulose 5-phosphate + NAD+ + O-Phospho-4-hydroxy-L-threonine -> CO2 + 2 H2O + H+ + NADH + Pyridoxine 5-phosphate + phosphate  (cytoplasm)
   Genes: 563193.3.peg.2702

6. Pyridoxine 5-Phosphate Oxidase, EC 1.4.3.5
   O2 + Pyridoxine 5-phosphate -> Hydrogen peroxide + Pyridoxal 5-phosphate  (cytoplasm)
   Genes: 563193.3.3069.peg

7. pyridoxine 5-phosphate oxidase (anaerboic, EC 1.4.3.5
   NAD+ + Pyridoxine 5-phosphate -> H+ + NADH + Pyridoxal 5-phosphate  (cytoplasm)
   Genes: 563193.3.peg.3069

8. NAD-dependent threonine 4-phosphate dehydrogenase, EC 1.1.1.262
   NAD+ + O-Phospho-4-hydroxy-L-threonine <-> 2-Amino-3-oxo-4-phosphonooxybutyrate + H+ + NADH  (cytoplasm)
   Genes: 563193.3.4323_6.peg

9. pyridoxine 5-phosphate synthase, EC 2.6.99.2
   3-Amino-2-oxopropyl phosphate + 1-deoxy-D-xylulose 5-phosphate -> 2 H2O + H+ + Pyridoxine 5-phosphate + phosphate  (cytoplasm)
   Genes: 563193.3.2702.peg

10. Pyridoxamine Kinase, EC 2.7.1.35
   ATP + Pyridoxamine -> ADP + H+ + Pyridoxamine 5-phosphate  (cytoplasm)
   Genes: 563193.3.peg.1167

11. Pyridoxamine 5-Phosphate Oxidase, EC 1.4.3.5
   H2O + O2 + Pyridoxamine 5-phosphate -> Hydrogen peroxide + Ammonium + Pyridoxal 5-phosphate  (cytoplasm)
   Genes: 563193.3.peg.3069

12. Pyridoxal Kinase, EC 2.7.1.35
   ATP + Pyridoxal -> ADP + H+ + Pyridoxal 5-phosphate  (cytoplasm)
   Genes: 563193.3.1167_11.peg

13. Pyridoxine Kinase, EC 2.7.1.35
   ATP + Pyridoxine -> ADP + H+ + Pyridoxine 5-phosphate  (cytoplasm)
   Genes: 563193.3.peg.1167

Subsystem: Vitamin B6 metabolism